Gluconeogenesis in Roseospira goensis

Class: Carbohydrate biosynthesis. Proteins placed by automatic annotation (unreviewed entries).

Member: phosphoenolpyruvate carboxykinase (GTP) (EC 4.1.1.32). Genes: pckG (GGD88_000143, A0A7W6RWG9)
  oxaloacetate + GTP = phosphoenolpyruvate + GDP + CO2 [RHEA:10388]
Member: glucose-6-phosphate isomerase (EC 5.3.1.9). Genes: pgi (GGD88_002671, A0A7W6S125)
  alpha-D-glucose 6-phosphate = beta-D-fructose 6-phosphate [RHEA:11816]
Member: triose-phosphate isomerase (EC 5.3.1.1). Genes: tpiA (GGD88_002168, A0A7W6WL90)
  D-glyceraldehyde 3-phosphate = dihydroxyacetone phosphate [RHEA:18585]
